Pathway: Glycerolipid metabolism - Kushneria phosphatilytica
KEGG pathway kuy00561
Organism: Kushneria phosphatilytica (Prokaryotes > Bacteria > other Gammaproteobacteria > Kushneria)
Genes are placed on KEGG's reference pathway by orthology. The organism may not use every step.
Class: Metabolism > Lipid metabolism

## Reactions
* sn-Glycerol 3-phosphate => 1-Acyl-sn-glycerol 3-phosphate. sn-Glycerol 3-phosphate + Acyl-CoA <=> 1-Acyl-sn-glycerol 3-phosphate + CoA (R00851, EC 2.3.1.15). Catalysed by glycerol-3-phosphate O-acyltransferase: plsB (FY550_04900).
* 1-Acyl-sn-glycerol 3-phosphate => Phosphatidate. Phosphatidate + CoA <=> 1-Acyl-sn-glycerol 3-phosphate + Acyl-CoA (R02241, EC 2.3.1.51). Catalysed by 1-acyl-sn-glycerol-3-phosphate acyltransferase: FY550_13855.
* Glycerol => sn-Glycerol 3-phosphate. ATP + Glycerol <=> ADP + sn-Glycerol 3-phosphate (R00847, EC 2.7.1.30). Catalysed by glycerol kinase: FY550_01745, glpK (FY550_09060).
* 1,2-Diacyl-sn-glycerol => Phosphatidate. ATP + 1,2-Diacyl-sn-glycerol <=> ADP + Phosphatidate (R02240, EC 2.7.1.107). Catalysed by diacylglycerol kinase (ATP): FY550_02830.
* Glycerol <=> Glycerone. Glycerol + NAD+ <=> Glycerone + NADH + H+ (R01034, EC 1.1.1.6). Catalysed by glycerol dehydrogenase: FY550_14955.
* Glycerone => Glycerone phosphate. ATP + Glycerone <=> ADP + Glycerone phosphate (R01011, EC 2.7.1.29). Catalysed by glycerone kinase: FY550_11875.
* Glycerone => Glycerone phosphate. Phosphoenolpyruvate + Glycerone <=> Pyruvate + Glycerone phosphate (R01012, EC 2.7.1.121). Catalysed by phosphoenolpyruvate---glycerone phosphotransferase subunit DhaK: dhaK (FY550_11590); phosphoenolpyruvate---glycerone phosphotransferase subunit DhaL: dhaL (FY550_11585).
* D-Glyceraldehyde <=> D-Glycerate. D-Glyceraldehyde + NAD+ + H2O <=> D-Glycerate + NADH + H+ (R01752, EC 1.2.1.3). Catalysed by aldehyde dehydrogenase (NAD+): FY550_15620.
* D-Glycerate => 2-Phospho-D-glycerate. D-Glycerate + ATP <=> 2-Phospho-D-glycerate + ADP (R08572, EC 2.7.1.165). Catalysed by glycerate 2-kinase: FY550_02605.
* Glycerol <=> D-Glyceraldehyde. Glycerol + NADP+ <=> D-Glyceraldehyde + NADPH + H+ (R01041, EC 1.1.1.2). Catalysed by alcohol dehydrogenase (NADP+): FY550_04700.
* Acyl-[acyl-carrier protein] => Acyl phosphate. Acyl-[acyl-carrier protein] + Orthophosphate <=> Acyl phosphate + Acyl-carrier protein (R12240, EC 2.3.1.274). Catalysed by phosphate acyltransferase: plsX (FY550_07385).
